DUMP biosynthesis in Corynebacterium timonense

Class: Pyrimidine metabolism. Proteins placed by automatic annotation (unreviewed entries).

Sub-pathway: dUMP from dCTP
Step 1 of 1: dCTP deaminase (dUMP-forming) (EC 3.5.4.30). Genes: dcd (SAMN04488539_2483, A0A1H1VDI4)
  dCTP + 2 H2O = dUMP + NH4(+) + diphosphate [RHEA:19205]

Sub-pathway: dUMP from dCTP (dUTP route)
Step 2 of 2: dUTP diphosphatase (EC 3.6.1.23). Genes: dut (SAMN04488539_0309, A0A1H1LR47), dut (SAMN04488539_0761, A0A1H1NFU2)
  dUTP + H2O = dUMP + diphosphate + H(+) [RHEA:10248]
